Clostridium estertheticum CF007

Carbohydrate-active enzymes of this genome, by CAZy family (locus or protein name [GenBank protein]).
Taxonomy ID: 238834
Lineage: cellular organisms; Bacteria; Bacillati; Bacillota; Clostridia; Eubacteriales; Clostridiaceae; Clostridium
Glycoside Hydrolases (GH) in 57 proteins; GlycosylTransferases (GT) in 47 proteins; Polysaccharide Lyases (PL) in 4 proteins; Carbohydrate Esterases (CE) in 13 proteins; Carbohydrate-Binding Modules (CBM) in 16 proteins

GH1 (2): KTC98_15575 [WLC78618.1]; KTC98_03045 [WLC80322.1]
GH2 (1): KTC98_15395 [WLC78584.1]
GH3 (2): KTC98_14720 [WLC78464.1]; KTC98_00215 [WLC81742.1]
GH4 (1): KTC98_09715 [WLC81457.1]
GH8 (1): KTC98_14710 [WLC78462.1]
GH10 (2): KTC98_14615 [WLC78446.1]; KTC98_23330 [WLC82134.1]
GH10+CBM9 (1): KTC98_13210 [WLC78194.1]
GH11 (1): KTC98_14625 [WLC78448.1]
GH12 (1): KTC98_23315 [WLC82132.1]
GH13 (4): KTC98_16205 (GtfA) [WLC78730.1]; KTC98_17355 (PulA) [WLC78939.1]; KTC98_11795 [WLC77938.1]; KTC98_07895 (GtfA) [WLC81128.1]
GH16 (1): KTC98_14185 [WLC78378.1]
GH20 (1): KTC98_21970 [WLC79773.1]
GH23 (2): KTC98_24005 [WLC82445.1]; KTC98_21010 [WLC79608.1]
GH25 (1): KTC98_14115 [WLC78365.1]
GH28 (1): KTC98_11165 [WLC81724.1]
GH31 (2): KTC98_15045 [WLC78523.1]; KTC98_15050 [WLC78524.1]
GH32 (2): KTC98_07750 [WLC81847.1]; KTC98_07385 [WLC81036.1]
GH32+CBM66+CBM66 (1): KTC98_10630 [WLC81621.1]
GH36 (2): KTC98_16190 [WLC78727.1]; KTC98_16980 [WLC78870.1]
GH39 (1): KTC98_14670 [WLC78454.1]
GH42 (1): KTC98_10310 [WLC81564.1]
GH43 (1): KTC98_14645 [WLC78452.1]
GH43+CBM6 (1): KTC98_14630 [WLC78449.1]
GH43+CBM91 (4): KTC98_14705 [WLC78461.1]; KTC98_12750 (fragment) [WLC78109.1]; KTC98_07430 [WLC81044.1]; KTC98_14665 [WLC78453.1]
GH51 (1): KTC98_01000 [WLC79974.1]
GH53 (1): KTC98_10305 [WLC81563.1]
GH65 (1): KTC98_10440 [WLC81586.1]
GH67 (1): KTC98_14715 [WLC78463.1]
GH73 (3): KTC98_23580 (fragment) [WLC82335.1]; KTC98_01760 [WLC80109.1]; KTC98_23500 (fragment) [WLC82167.1]
GH94 (2): KTC98_15580 [WLC78619.1]; KTC98_15585 [WLC78620.1]
GH105 (1): KTC98_11160 [WLC81723.1]
GH115 (1): KTC98_14660 [WLC81941.1]
GH146 (1): KTC98_14650 [WLC81939.1]
GH170 (1): KTC98_13810 [WLC78305.1]
GHnc (2): KTC98_19445 [WLC79328.1]; KTC98_11380 [WLC77866.1]
GT1 (4): KTC98_20280 [WLC79479.1]; KTC98_07450 [WLC81048.1]; KTC98_07645 [WLC81081.1]; KTC98_22765 [WLC82297.1]
GT2 (11): KTC98_03585 [WLC80423.1]; KTC98_03570 [WLC80420.1]; KTC98_01445 [WLC80056.1]; KTC98_01630 [WLC80085.1]; KTC98_01650 [WLC81769.1]; KTC98_12635 [WLC78087.1]; KTC98_03565 [WLC80419.1]; KTC98_03575 [WLC80421.1]; KTC98_21930 [WLC79770.1]; KTC98_12625 [WLC81911.1]; KTC98_01440 [WLC81766.1]
GT4 (14): KTC98_18165 [WLC79092.1]; KTC98_06590 [WLC80899.1]; KTC98_06540 [WLC80889.1]; KTC98_01645 [WLC80088.1]; KTC98_06565 [WLC80894.1]; KTC98_03545 (fragment) [WLC80415.1]; KTC98_06535 (fragment) [WLC80888.1]; KTC98_18150 [WLC79089.1]; KTC98_18390 [WLC79134.1]; KTC98_18295 [WLC79117.1]; KTC98_03515 (fragment) [WLC80409.1]; KTC98_18140 [WLC79087.1]; KTC98_03550 [WLC80416.1]; KTC98_18120 (fragment) [WLC79084.1]
GT5 (1): KTC98_01915 (GlgA) [WLC80136.1]
GT26 (1): KTC98_18125 [WLC79085.1]
GT28 (1): KTC98_20170 [WLC79460.1]
GT32 (1): KTC98_01625 [WLC80084.1]
GT35 (2): KTC98_01910 [WLC81774.1]; KTC98_07055 (GlgP) (fragment) [WLC81834.1]
GT51 (3): KTC98_17940 [WLC79053.1]; KTC98_03810 [WLC80465.1]; KTC98_14835 [WLC78485.1]
GT84+GH189+GH94 (1): KTC98_02995 [WLC80313.1]
GT119 (5): KTC98_03230 [WLC80356.1]; KTC98_10590 [WLC81613.1]; KTC98_20945 (RodA) [WLC79597.1]; KTC98_19785 (SpovE) [WLC79391.1]; KTC98_01105 (RodA) [WLC79994.1]
GT121 (1): KTC98_18135 [WLC79086.1]
GTnc (2): KTC98_21940 (fragment) [WLC82050.1]; KTC98_06750 (WecB) (fragment) [WLC81830.1]
PL1 (1): KTC98_23325 [WLC82333.1]
PL9 (3): KTC98_23345 [WLC82137.1]; KTC98_06035 (fragment) [WLC80806.1]; KTC98_18435 [WLC79140.1]
CE4 (8): KTC98_07585 [WLC81072.1]; KTC98_07425 [WLC81043.1]; KTC98_07985 [WLC81144.1]; KTC98_00525 (PdaB) [WLC79890.1]; KTC98_14775 [WLC78473.1]; KTC98_00175 [WLC79832.1]; KTC98_08895 [WLC81310.1]; KTC98_16645 (PdaA) [WLC78806.1]
CE8 (1): KTC98_11155 [WLC81722.1]
CE9 (1): KTC98_00925 (NagA) [WLC81756.1]
CE12 (1): KTC98_11185 [WLC81727.1]
CEnc (2): KTC98_14635 [WLC78450.1]; KTC98_18465 [WLC79146.1]
CBM41+CBM48+GH13 (1): KTC98_17415 (PulA) [WLC78950.1]
CBM48+GH13 (1): KTC98_15975 [WLC78689.1]
CBM50 (4): KTC98_07100 [WLC80985.1]; KTC98_08385 [WLC81218.1]; KTC98_06610 [WLC80902.1]; KTC98_14770 [WLC78472.1]
CBM50+CBM50+GH18 (1): KTC98_07325 [WLC81025.1]
CBM63 (1): KTC98_23310 [WLC82131.1]